L-fucose degradation in Paenibacillus prosopidis

Class: Carbohydrate degradation. Proteins placed by automatic annotation (unreviewed entries).

Sub-pathway: L-lactaldehyde and glycerone phosphate from L-fucose
Step 1 of 3: L-fucose isomerase (EC 5.3.1.25). Genes: fucI (DFP97_110115, A0A368VW97)
  L-fucose = L-fuculose [RHEA:17233]
